Protein biosynthesis > translation elongation > eEF2 mRNA-translocation factor activity > regulatory eEF2 diphthamide-modification > diphthine methyl ester synthase (DPH5)
Aegilops tauschii, MapMan bin assignment (PLAZA 5.0)

Identifier: 17.5.2.2.5
Parent bin: Protein biosynthesis > translation elongation > eEF2 mRNA-translocation factor activity > regulatory eEF2 diphthamide-modification

Genes assigned to this bin (1):
- AET5Gv20411300
